L-kynurenine degradation in Porcisia hertigi

Class: Amino-acid degradation. Proteins placed by automatic annotation (unreviewed entries).

Sub-pathway: L-alanine and anthranilate from L-kynurenine
Step 1 of 1: kynureninase (EC 3.7.1.3). Genes: KYNU (JKF63_04274, A0A836ISM2)
  L-kynurenine + H2O = anthranilate + L-alanine + H(+) [RHEA:16813]
  3-hydroxy-L-kynurenine + H2O = 3-hydroxyanthranilate + L-alanine + H(+) [RHEA:25143]
